Organism: Ketobacter alkanivorans GI5, genome GCF_002863865.1 (Gammaproteobacteria); 1 of 7 orthologous groups of one pathway present.

- DotG, Type IVB secretion/DNA transfer system protein DotG/IcmE, contains pentapeptide repeats (COG1357): Kalk_RS17750 (WP_101895525.1, 112 aa)
Not found in this genome: DotC (COG6034), DotD (COG6035), DotE (COG6036), DotF (COG6037), DotH (COG6038), DotN (COG6039)

Pathway or system: Type IVB secretion/DNA transfer system.
